Pathway: beta-Lactam resistance - Herbaspirillum hiltneri
KEGG pathway hht01501
Organism: Herbaspirillum hiltneri (Prokaryotes > Bacteria > Betaproteobacteria > Herbaspirillum)
Genes are placed on KEGG's reference pathway by orthology. The organism may not use every step.
Class: Human Diseases > Drug resistance: antimicrobial

The beta-lactam antibiotics are the most widely used group of antibiotics, which exert their effect by interfering with the structural crosslinking of peptidoglycans in bacterial cell walls. Over the past decades, a rapid increase in the number of beta-lactam-resistant clinical isolates is observed. Bacterial resistance to beta-lactam antibiotics can be achieved by any of the following strategies: producing inactivating enzymes called beta-lactamases, altering the beta-lactam targets of penicillin-binding proteins (PBPs), reducing transport of beta-lactams into the periplasmic space via changes in porins, and using the mechanisms for exclusion of beta-lactams by way of efflux pumps. Resistance may result from intrinsic properties of organisms, through gene mutations, and through plasmid- and transposon-specified genes.

Interactions and regulation (reference wiring, genes placed by orthology)
- UDPMurNAc(oyl-L-Ala-D-gamma-Glu-L-Lys-D-Ala-D-Ala) inhibits F506_18035 [ampR].
- F506_18035 [ampR] represses expression of ampC.
- ampC inhibits beta-Lactam antibiotics.
- beta-Lactam antibiotics indirectly activates F506_21770 [ampG].
- F506_21770 [ampG] indirectly activates F506_09425 [nagZ].
- F506_09425 [nagZ] indirectly inhibits F506_18035 [ampR].

Genes
- F506_21770: hypothetical protein [K08218]
- F506_09425: beta-hexosaminidase [K01207; EC 3.2.1.52]
- F506_18035: LysR family transcriptional regulator [K17850]
- ampC (F506_00130): beta-lactamase/D-alanine carboxypeptidase [K01467; EC 3.5.2.6]
